A KEGG organism pathway
Organism: Sulfitobacter pontiacus (Prokaryotes > Bacteria > Alphaproteobacteria > Sulfitobacter)
Derived from the reference map by orthology, which does not show that the pathway is active here.
Only part of this genome's gene assignments is listed here.

Genes:
* rplA (G6548_14035): large subunit ribosomal protein L1 [K02863]
* rplJ (G6548_14030): large subunit ribosomal protein L10 [K02864]
* rplK (G6548_14040): large subunit ribosomal protein L11 [K02867]
* rplM (G6548_09445): large subunit ribosomal protein L13 [K02871]
* rplN (G6548_13905): large subunit ribosomal protein L14 [K02874]
* G6548_13860: 50S ribosomal protein L15 [K02876]
* rplP (G6548_13935): large subunit ribosomal protein L16 [K02878]
* rplQ (G6548_13830): large subunit ribosomal protein L17 [K02879]
* rplR (G6548_13875): large subunit ribosomal protein L18 [K02881]
* rplS (G6548_14415): large subunit ribosomal protein L19 [K02884]
* rplB (G6548_13955): large subunit ribosomal protein L2 [K02886]
* rplT (G6548_03385): large subunit ribosomal protein L20 [K02887]
* rplV (G6548_13945): large subunit ribosomal protein L22 [K02890]
* G6548_04355: 50S ribosomal protein L25/general stress protein Ctc [K02897]
* rpmA (G6548_09925): large subunit ribosomal protein L27 [K02899]
* rpmB (G6548_04780): large subunit ribosomal protein L28 [K02902]
* rpmC (G6548_13915): large subunit ribosomal protein L29 [K02904]
* rplC (G6548_13975): large subunit ribosomal protein L3 [K02906]
* rpmD (G6548_13865): large subunit ribosomal protein L30 [K02907]
* rpmE (G6548_14420): large subunit ribosomal protein L31 [K02909]
* rpmF (G6548_10590): large subunit ribosomal protein L32 [K02911]
* rpmG (G6548_06485): large subunit ribosomal protein L33 [K02913]
* rpmH (G6548_13735): large subunit ribosomal protein L34 [K02914]
* rpmI (G6548_03380): large subunit ribosomal protein L35 [K02916]
* rpmJ (G6548_00400): large subunit ribosomal protein L36 [K02919]
* rplD (G6548_13970): large subunit ribosomal protein L4 [K02926]
* rplE (G6548_13895): large subunit ribosomal protein L5 [K02931]
* rplF (G6548_13880): large subunit ribosomal protein L6 [K02933]
* rplL (G6548_14025): large subunit ribosomal protein L7/L12 [K02935]
* rplI (G6548_08080): large subunit ribosomal protein L9 [K02939]
* rpsA (G6548_12720): small subunit ribosomal protein S1 [K02945]
* rpsJ (G6548_13980): small subunit ribosomal protein S10 [K02946]
* rpsK (G6548_13840): small subunit ribosomal protein S11 [K02948]
* rpsM (G6548_13845): small subunit ribosomal protein S13 [K02952]
* rpsN (G6548_13890): small subunit ribosomal protein S14 [K02954]
* rpsO (G6548_00650): small subunit ribosomal protein S15 [K02956]
* rpsP (G6548_14390): small subunit ribosomal protein S16 [K02959]
* rpsQ (G6548_13910): small subunit ribosomal protein S17 [K02961]
* rpsR (G6548_08085): small subunit ribosomal protein S18 [K02963]
* rpsS (G6548_13950): small subunit ribosomal protein S19 [K02965]
* rpsB (G6548_09980): small subunit ribosomal protein S2 [K02967]
* rpsT (G6548_14785): small subunit ribosomal protein S20 [K02968]
* rpsU (G6548_03440): small subunit ribosomal protein S21 [K02970]
* rpsC (G6548_13940): small subunit ribosomal protein S3 [K02982]
* rpsD (G6548_13335): small subunit ribosomal protein S4 [K02986]
* rpsE (G6548_13870): small subunit ribosomal protein S5 [K02988]
* rpsF (G6548_08090): small subunit ribosomal protein S6 [K02990]
* rpsG (G6548_13995): small subunit ribosomal protein S7 [K02992]
* rpsH (G6548_13885): small subunit ribosomal protein S8 [K02994]
* rpsI (G6548_09450): small subunit ribosomal protein S9 [K02996]

This pathway is Ribosome - Sulfitobacter pontiacus.
KEGG pathway spot03010
Class: Genetic Information Processing > Translation
